UDP-alpha-D-glucuronate biosynthesis in Kribbella antiqua

Class: Nucleotide-sugar biosynthesis. Proteins placed by automatic annotation (unreviewed entries).

Sub-pathway: UDP-alpha-D-glucuronate from UDP-alpha-D-glucose
Step 1 of 1: UDP-glucose 6-dehydrogenase (EC 1.1.1.22). Genes: EV646_1011075 (A0A4R2J6A4), EV646_10699 (A0A4V2S440)
  UDP-alpha-D-glucose + 2 NAD(+) + H2O = UDP-alpha-D-glucuronate + 2 NADH + 3 H(+) [RHEA:23596]
